L-serine biosynthesis in Duganella guangzhouensis

Class: Amino-acid biosynthesis. Proteins placed by automatic annotation (unreviewed entries).

Sub-pathway: L-serine from 3-phospho-D-glycerate
Step 2 of 3: phosphoserine transaminase (EC 2.6.1.52). Genes: serC (GJ699_31125, A0A6I2L9N9)
  O-phospho-L-serine + 2-oxoglutarate = 3-phosphooxypyruvate + L-glutamate [RHEA:14329]
  4-(phosphooxy)-L-threonine + 2-oxoglutarate = (R)-3-hydroxy-2-oxo-4-phosphooxybutanoate + L-glutamate [RHEA:16573]
Step 3 of 3: phosphoserine phosphatase (EC 3.1.3.3). Genes: serB (GJ699_26955, A0A6I2L659)
  O-phospho-D-serine + H2O = D-serine + phosphate [RHEA:24873]
  O-phospho-L-serine + H2O = L-serine + phosphate [RHEA:21208]
